Airway smooth muscle cell contraction
Canis familiaris pathway, WikiPathways WP4962
This pathway was inferred from Homo sapiens pathway WP4962.gpml (WP4962_r139951) with a 91.0% conversion rate.
Classified as: bronchial smooth muscle cell; signaling pathway; allergic asthma

Signal transduction pathways involved in airway smooth muscle cell contraction. 

Based on Figure 1 from Belaia et al.00096-6/fulltext).

How the pathway is wired (the order is not curated; it follows the arrows of the diagram):
1. Ca²⁺ => Ca²⁺ (catalysed by Ca²⁺ channels (VGCC, SOCC, ROCC))
2. Beta agonists stimulates ADRB2
3. IL13 -> CD38
4. CD38 is linked to cADPR
5. cADPR stimulates FAM98C (RYR1) [sarcoplasmic reticulum]
6. GNAQ stimulates PLCB1
7. GNAQ stimulates GEFs
8. PLCB1 cleaves PIP2
9. PIP2 => IP3
10. PIP2 => DAG
11. IP3 stimulates ITPR3 [sarcoplasmic reticulum]
12. DAG stimulates PKC
13. PKC stimulates PPP1R14A {P}
14. Ca²⁺ [sarcoplasmic reticulum] => Ca²⁺ (stimulated by FAM98C (RYR1) [sarcoplasmic reticulum])
15. Ca²⁺ stimulates CALM1 (CALM2)
16. Ca²⁺ [sarcoplasmic reticulum] => Ca²⁺ (stimulated by ITPR3 [sarcoplasmic reticulum])
17. PPP1CB => PPP1CB {P} (with PPP1R14A {P}; stimulated by (ROCK1 {P}, ROCK2))
18. MYL1 => MYL1 {P} (stimulated by MYLK; inhibited by PPP1CB {P})
19. inactive (GDI1, RHOA, GDP) => (GTP, RHOA) (stimulated by GEFs)
20. (GTP, RHOA) => inactive (GDI1, RHOA, GDP) (catalysed by RhoGAP)
21. (GTP, RHOA) binds (ROCK1, ROCK2) + (ROCK1 {P}, ROCK2)

Members (16): MYLK, CD38, MYL1, ROCK1, CALM2, PLCB1, ITPR3, PPP1CB, GDI1, GNAQ, ADRB2, IL13, PPP1R14A, RYR1, RHOA, ROCK2

Compounds: Ca²⁺, IP3, PIP2, DAG, cADPR, GTP, GDP

Diagram labels: Ca²⁺ channels; Label; sarcoplasmic reticulum; autophosphorylation; Muscle contraction; Myosin light chain phosphatase
Notes on components:
- VGCC: voltage-operated Ca²⁺ channels
- RhoGAP: Rho GTPase activating proteins
- SOCC: store-operated Ca²⁺ channels
- ROCC: receptor-operated Ca²⁺ channels
- PPP1CB {P}: Myosin light chain phosphatase
References:
- Pelaia G et al. . PMID 18579364